Organism: Streptomyces sparsogenes DSM 40356. Proteins placed by automatic annotation (unreviewed entries).

Sub-pathway: L-ectoine from L-aspartate 4-semialdehyde
Step 1 of 3: diaminobutyrate--2-oxoglutarate transaminase (EC 2.6.1.76). Genes: SPAR_20890 (A0A1R1SGY6)
  L-2,4-diaminobutanoate + 2-oxoglutarate = L-aspartate 4-semialdehyde + L-glutamate [RHEA:11160]
Step 2 of 3: diaminobutyrate acetyltransferase (EC 2.3.1.178). Genes: ectA (SPAR_20895, A0A1R1SHL9)
  L-2,4-diaminobutanoate + acetyl-CoA = (2S)-4-acetamido-2-aminobutanoate + CoA + H(+) [RHEA:16901]
Step 3 of 3: ectoine synthase (EC 4.2.1.108). Genes: ectC (SPAR_20885, A0A1R1SGX2)
  (2S)-4-acetamido-2-aminobutanoate = L-ectoine + H2O [RHEA:17281]

Pathway: ectoine biosynthesis (amine and polyamine biosynthesis) in Streptomyces sparsogenes DSM 40356.
